Organism: Flavobacterium crassostreae. Proteins placed by automatic annotation (unreviewed entries).

Member: D-alanine--D-alanine ligase (EC 6.3.2.4). Genes: ddl (LPBF_09545, A0A1B9DYU7)
  2 D-alanine + ATP = D-alanyl-D-alanine + ADP + phosphate + H(+) [RHEA:11224]
Member: UDP-N-acetylmuramate dehydrogenase (EC 1.3.1.98). Genes: murB (LPBF_06015, A0A1B9E3H3)
  UDP-N-acetyl-alpha-D-muramate + NADP(+) = UDP-N-acetyl-3-O-(1-carboxyvinyl)-alpha-D-glucosamine + NADPH + H(+) [RHEA:12248]
Member: glutamate racemase (EC 5.1.1.3). Genes: murI (LPBF_10320, A0A1B9DXG9)
  L-glutamate = D-glutamate [RHEA:12813]
Member: UDP-N-acetylmuramoyl-L-alanine--D-glutamate ligase (EC 6.3.2.9). Genes: murD (LPBF_10815, A0A1B9DXR0)
  UDP-N-acetyl-alpha-D-muramoyl-L-alanine + D-glutamate + ATP = UDP-N-acetyl-alpha-D-muramoyl-L-alanyl-D-glutamate + ADP + phosphate + H(+) [RHEA:16429]
Member: UDP-N-acetylglucosamine 1-carboxyvinyltransferase (EC 2.5.1.7). Genes: murA (LPBF_03005, A0A1B9E7P8)
  phosphoenolpyruvate + UDP-N-acetyl-alpha-D-glucosamine = UDP-N-acetyl-3-O-(1-carboxyvinyl)-alpha-D-glucosamine + phosphate [RHEA:18681]
Member: UDP-N-acetylmuramate--L-alanine ligase (EC 6.3.2.8). Genes: murC (LPBF_10830, A0A1B9DXW6)
  UDP-N-acetyl-alpha-D-muramate + L-alanine + ATP = UDP-N-acetyl-alpha-D-muramoyl-L-alanine + ADP + phosphate + H(+) [RHEA:23372]
Member: UDP-N-acetylmuramoyl-L-alanyl-D-glutamate--2,6-diaminopimelate ligase (EC 6.3.2.13). Genes: murE (LPBF_10805, A0A1B9DXR2)
  UDP-N-acetyl-alpha-D-muramoyl-L-alanyl-D-glutamate + meso-2,6-diaminopimelate + ATP = UDP-N-acetyl-alpha-D-muramoyl-L-alanyl-gamma-D-glutamyl-meso-2,6-diaminopimelate + ADP + phosphate + H(+) [RHEA:23676]
Member: peptidoglycan glycosyltransferase (EC 2.4.99.28). Genes: mtgA (LPBF_05045, A0A1B9E5X7)
  [GlcNAc-(1->4)-Mur2Ac(oyl-L-Ala-gamma-D-Glu-L-Lys-D-Ala-D-Ala)](n)-di-trans,octa-cis-undecaprenyl diphosphate + beta-D-GlcNAc-(1->4)-Mur2Ac(oyl-L-Ala-gamma-D-Glu-L-Lys-D-Ala-D-Ala)-di-trans,octa-cis-undecaprenyl diphosphate = [GlcNAc-(1->4)-Mur2Ac(oyl-L-Ala-gamma-D-Glu-L-Lys-D-Ala-D-Ala)](n+1)-di-trans,octa-cis-undecaprenyl diphosphate + di-trans,octa-cis-undecaprenyl diphosphate + H(+) [RHEA:23708]
Member: UDP-N-acetylmuramoyl-tripeptide--D-alanyl-D-alanine ligase (EC 6.3.2.10). Genes: murF (LPBF_10200, A0A1B9DXE4)
  D-alanyl-D-alanine + UDP-N-acetyl-alpha-D-muramoyl-L-alanyl-gamma-D-glutamyl-meso-2,6-diaminopimelate + ATP = UDP-N-acetyl-alpha-D-muramoyl-L-alanyl-gamma-D-glutamyl-meso-2,6-diaminopimeloyl-D-alanyl-D-alanine + ADP + phosphate + H(+) [RHEA:28374]
Member: phospho-N-acetylmuramoyl-pentapeptide-transferase (EC 2.7.8.13). Genes: mraY (LPBF_10810, A0A1B9DXP8)
  UDP-N-acetyl-alpha-D-muramoyl-L-alanyl-gamma-D-glutamyl-meso-2,6-diaminopimeloyl-D-alanyl-D-alanine + di-trans,octa-cis-undecaprenyl phosphate = di-trans,octa-cis-undecaprenyl diphospho-N-acetyl-alpha-D-muramoyl-L-alanyl-D-glutamyl-meso-2,6-diaminopimeloyl-D-alanyl-D-alanine + UMP [RHEA:28386]
Member: undecaprenyldiphospho-muramoylpentapeptide beta-N-acetylglucosaminyltransferase (EC 2.4.1.227). Genes: murG (LPBF_10825, A0A1B9DXR1)
  di-trans,octa-cis-undecaprenyl diphospho-N-acetyl-alpha-D-muramoyl-L-alanyl-D-glutamyl-meso-2,6-diaminopimeloyl-D-alanyl-D-alanine + UDP-N-acetyl-alpha-D-glucosamine = di-trans,octa-cis-undecaprenyl diphospho-[N-acetyl-alpha-D-glucosaminyl-(1->4)]-N-acetyl-alpha-D-muramoyl-L-alanyl-D-glutamyl-meso-2,6-diaminopimeloyl-D-alanyl-D-alanine + UDP + H(+) [RHEA:31227]
Other members. Genes: LPBF_10110 (A0A1B9DXD8)

Pathway: peptidoglycan biosynthesis (cell wall biogenesis) in Flavobacterium crassostreae.
